Organism: Aidingimonas halophila. Proteins placed by automatic annotation (unreviewed entries).

Sub-pathway: glycolate from 2-phosphoglycolate
Step 1 of 1: phosphoglycolate phosphatase (EC 3.1.3.18). Genes: SAMN05443545_11122 (A0A1H3H7P4)
  2-phosphoglycolate + H2O = glycolate + phosphate [RHEA:14369]

Pathway: glycolate biosynthesis (organic acid metabolism) in Aidingimonas halophila.
